# Pmfbp1
Organism: Rattus norvegicus (translated from human by orthology)
Evidence: text mining, prediction, high-throughput screens or automatic expansion of pathway diagrams; not curated as such by hand
Identifier: A0A0G2JTR6

Text-mined or predicted regulation:
Transcription factors without a cited paper, each regulates transcription of Pmfbp1: A0A8I5ZMQ8, A6IHU9, Egr1, Fos, Gata3, Hnf4a, Mitf [PAZAR, DoRothEA confidence D]; Foxj2 [ReMap, DoRothEA confidence D]; Spi1 [ENCODE-proximal]